Arginine and proline metabolism - Roseiflexus sp. RS-1
KEGG pathway rrs00330
Organism: Roseiflexus sp. RS-1 (Prokaryotes > Bacteria > Chloroflexota > Roseiflexus)
Projected from a reference pathway through KEGG orthologs, so not all of it need apply to this organism.
Class: Metabolism > Amino acid metabolism

Proline biosynthesis, glutamate => proline (module M00015, complete in this genome)
1. L-Glutamate => L-Glutamyl 5-phosphate. ATP + L-Glutamate <=> ADP + L-Glutamyl 5-phosphate (R00239, EC 2.7.2.11). Catalysed by glutamate 5-kinase: RoseRS_0762.
2. L-Glutamyl 5-phosphate => L-Glutamate 5-semialdehyde. L-Glutamate 5-semialdehyde + Orthophosphate + NADP+ <=> L-Glutamyl 5-phosphate + NADPH + H+ (R03313, EC 1.2.1.41). Catalysed by glutamate-5-semialdehyde dehydrogenase: RoseRS_0763.
3. L-Glutamate 5-semialdehyde <=> (S)-1-Pyrroline-5-carboxylate. L-Glutamate 5-semialdehyde <=> (S)-1-Pyrroline-5-carboxylate + H2O (R03314). Non-enzymatic.
4. (S)-1-Pyrroline-5-carboxylate <=> L-Proline. L-Proline + NADP+ <=> (S)-1-Pyrroline-5-carboxylate + NADPH + H+ (R01251, EC 1.5.1.2). Catalysed by pyrroline-5-carboxylate reductase: RoseRS_0390.

Polyamine biosynthesis, arginine => agmatine => putrescine => spermidine (module M00133, partly present)
1. L-Arginine => Agmatine. L-Arginine <=> Agmatine + CO2 (R00566, EC 4.1.1.19). Catalysed by arginine decarboxylase: RoseRS_2839.
2. Agmatine => Putrescine. Agmatine + H2O <=> Putrescine + Urea (R01157, EC 3.5.3.11). Catalysed by agmatinase: RoseRS_3007.
3. New starting compound: S-Adenosyl-L-methionine => S-Adenosylmethioninamine. Reaction R00178. No gene is listed for this step.
4. S-Adenosylmethioninamine + Putrescine => Spermidine. S-Adenosylmethioninamine + Putrescine <=> 5'-Methylthioadenosine + Spermidine (R01920, EC 2.5.1.16). Catalysed by spermidine synthase: RoseRS_4588, RoseRS_3618, RoseRS_1363.

GABA biosynthesis, eukaryotes, putrescine => GABA (module M00135, partly present)
1. Putrescine => N-Acetylputrescine. Reaction R01156. No gene is listed for this step.
2. N-Acetylputrescine => N4-Acetylaminobutanal. N-Acetylputrescine + H2O + Oxygen <=> N4-Acetylaminobutanal + Ammonia + Hydrogen peroxide (R04025, EC 1.4.3.4). Catalysed by monoamine oxidase: RoseRS_2925, RoseRS_2594.
3. N4-Acetylaminobutanal => 4-Acetamidobutanoate. N4-Acetylaminobutanal + NAD+ + H2O <=> 4-Acetamidobutanoate + NADH + H+ (R05050, EC 1.2.1.3). Catalysed by aldehyde dehydrogenase (NAD+): RoseRS_0265.
4. 4-Acetamidobutanoate => 4-Aminobutanoate. Reaction R01987. No gene is listed for this step.

Further reactions
- (S)-1-Pyrroline-5-carboxylate <=> L-Proline. L-Proline + NAD+ <=> (S)-1-Pyrroline-5-carboxylate + NADH + H+ (R01248, EC 1.5.1.2). Catalysed by pyrroline-5-carboxylate reductase: RoseRS_0390.
- L-Glutamate 5-semialdehyde => L-Glutamate. L-Glutamate 5-semialdehyde + NADP+ + H2O <=> L-Glutamate + NADPH + H+ (R13148, EC 1.2.1.88). Catalysed by 1-pyrroline-5-carboxylate dehydrogenase: RoseRS_1548.
- L-Arginine => L-Ornithine. L-Arginine + H2O <=> L-Ornithine + Urea (R00551, EC 3.5.3.1). Catalysed by arginase: RoseRS_4137, RoseRS_1433.
- 4-Guanidinobutanamide => 4-Guanidinobutanoate. 4-Guanidinobutanamide + H2O <=> 4-Guanidinobutanoate + Ammonia (R03180, EC 3.5.1.4). Catalysed by amidase: RoseRS_1254.
- Agmatine => N-Carbamoylputrescine. Agmatine + H2O <=> N-Carbamoylputrescine + Ammonia (R01416, EC 3.5.3.12). Catalysed by agmatine deiminase: RoseRS_2742.
- N-Carbamoylputrescine => Putrescine. N-Carbamoylputrescine + H2O <=> Putrescine + CO2 + Ammonia (R01152, EC 3.5.1.53). Catalysed by N-carbamoylputrescine amidase: RoseRS_2741.
- 4-Aminobutyraldehyde => 4-Aminobutanoate. 4-Aminobutyraldehyde + NADP+ + H2O <=> 4-Aminobutanoate + NADPH + H+ (R01986, EC 1.2.1.3). Catalysed by aldehyde dehydrogenase (NAD+): RoseRS_0265.
- 4-Aminobutyraldehyde => 4-Aminobutanoate. 4-Aminobutyraldehyde + NAD+ + H2O <=> 4-Aminobutanoate + NADH + H+ (R02549, EC 1.2.1.3). Catalysed by aldehyde dehydrogenase (NAD+): RoseRS_0265.
- N-Methylhydantoin <=> N-Carbamoylsarcosine. ATP + N-Methylhydantoin + 2 H2O <=> ADP + Orthophosphate + N-Carbamoylsarcosine (R03187, EC 3.5.2.14). Catalysed by N-methylhydantoinase A: RoseRS_4325; N-methylhydantoinase B: RoseRS_2708.
- L-Glutamate 5-semialdehyde => L-Glutamate. L-Glutamate 5-semialdehyde + NAD+ + H2O <=> L-Glutamate + NADH + H+ (R00245, EC 1.2.1.88). Catalysed by 1-pyrroline-5-carboxylate dehydrogenase: RoseRS_1548.
- (S)-1-Pyrroline-5-carboxylate => L-Glutamate. (S)-1-Pyrroline-5-carboxylate + NAD+ + 2 H2O <=> L-Glutamate + NADH + H+ (R00707, EC 1.2.1.88). Catalysed by 1-pyrroline-5-carboxylate dehydrogenase: RoseRS_1548.
- L-1-Pyrroline-3-hydroxy-5-carboxylate => Hydroxyproline. Hydroxyproline + NAD+ <=> L-1-Pyrroline-3-hydroxy-5-carboxylate + NADH + H+ (R03291, EC 1.5.1.2). Catalysed by pyrroline-5-carboxylate reductase: RoseRS_0390.
- L-1-Pyrroline-3-hydroxy-5-carboxylate => Hydroxyproline. Hydroxyproline + NADP+ <=> L-1-Pyrroline-3-hydroxy-5-carboxylate + NADPH + H+ (R03293, EC 1.5.1.2). Catalysed by pyrroline-5-carboxylate reductase: RoseRS_0390.
- L-4-Hydroxyglutamate semialdehyde => L-erythro-4-Hydroxyglutamate. L-erythro-4-Hydroxyglutamate + NADH + H+ <=> L-4-Hydroxyglutamate semialdehyde + NAD+ + H2O (R05051, EC 1.2.1.88). Catalysed by 1-pyrroline-5-carboxylate dehydrogenase: RoseRS_1548.
- L-1-Pyrroline-3-hydroxy-5-carboxylate => L-erythro-4-Hydroxyglutamate. L-1-Pyrroline-3-hydroxy-5-carboxylate + NAD+ + 2 H2O <=> L-erythro-4-Hydroxyglutamate + NADH + H+ (R04444, EC 1.2.1.88). Catalysed by 1-pyrroline-5-carboxylate dehydrogenase: RoseRS_1548.
- L-1-Pyrroline-3-hydroxy-5-carboxylate => L-erythro-4-Hydroxyglutamate. L-1-Pyrroline-3-hydroxy-5-carboxylate + NADP+ + 2 H2O <=> L-erythro-4-Hydroxyglutamate + NADPH + H+ (R04445, EC 1.2.1.88). Catalysed by 1-pyrroline-5-carboxylate dehydrogenase: RoseRS_1548.
- L-Proline <=> D-Proline (R01255, EC 5.1.1.4). Catalysed by proline racemase: RoseRS_0642.

Modules complete in this genome
- Proline biosynthesis, glutamate => proline (M00015)
